AMP biosynthesis via de novo pathway in Mucor plumbeus

Class: Purine metabolism. Proteins placed by automatic annotation (unreviewed entries).

Sub-pathway: AMP from IMP
Step 1 of 2: adenylosuccinate synthase (EC 6.3.4.4). Genes: INT46_009933 (A0A8H7V1H7)
  IMP + L-aspartate + GTP = N(6)-(1,2-dicarboxyethyl)-AMP + GDP + phosphate + 2 H(+) [RHEA:15753]
Step 2 of 2: adenylosuccinate lyase (EC 4.3.2.2). Genes: INT46_004651 (A0A8H7UYG8)
  N(6)-(1,2-dicarboxyethyl)-AMP = fumarate + AMP [RHEA:16853]
  (2S)-2-[5-amino-1-(5-phospho-beta-D-ribosyl)imidazole-4-carboxamido]succinate = 5-amino-1-(5-phospho-beta-D-ribosyl)imidazole-4-carboxamide + fumarate [RHEA:23920]
